# Vesicle trafficking > endocytic trafficking > ESCRT-mediated sorting > ESCRT-I complex > component VPS37

Organism: Physcomitrium patens
Source: MapMan bin assignment (PLAZA 5.0)

Genes assigned to this bin (4):
- LOC112294207 (vacuolar protein-sorting-associated protein 37 homolog 2)
- LOC112272742 (vacuolar protein-sorting-associated protein 37 homolog 2)
- LOC112278760 (vacuolar protein-sorting-associated protein 37 homolog 2)
- LOC112291321 (vacuolar protein-sorting-associated protein 37 homolog 1)

Identifier: 22.4.1.1.3
Parent bin: Vesicle trafficking > endocytic trafficking > ESCRT-mediated sorting > ESCRT-I complex
